Pathway: Wnt signaling pathway - Odobenus rosmarus divergens (Pacific walrus)
KEGG pathway oro04310
Organism: Odobenus rosmarus divergens (Pacific walrus) (Eukaryotes > Animals > Mammals > Carnivora)
The steps and any description are KEGG's general ones. This genome's genes are matched to them by orthology.
Class: Environmental Information Processing > Signal transduction

Interactions and regulation (reference wiring, genes placed by orthology)
RSPO1 group (RSPO1, RSPO2, RSPO3, RSPO4) is linked to LGR4/LGR5/LGR6 (relation type not given).
RSPO1 group inhibits RNF43 and ZNRF3.
ZNRF3 inhibits FZD2 group (FZD2, FZD3, FZD4, FZD8, FZD5, FZD6, FZD7, FZD1, FZD9, FZD10).
FZD2 group acts indirectly on DVL1/DVL2/DVL3.
DVL1/DVL2/DVL3 inhibits GSK3B.
DVL1/DVL2/DVL3 binds CSNK2A2/CSNK2A1/CSNK2B.
GSK3B binds FRAT1/FRAT2.
GSK3B inhibits CTNNB1 by phosphorylation.
FRAT1/FRAT2 binds DVL1/DVL2/DVL3.
CTNNB1 activates TCF7 group (TCF7, TCF7L1, TCF7L2, LEF1).
TCF7 group induces expression of MYC, JUN, FOSL1, CCND1/CCND2/CCND3, PPARD and MMP7.
RNF43 inhibits FZD2 group.
PORCN activates WNT2 group (WNT2, WNT2B, WNT3, WNT3A, WNT4, WNT5B, WNT5A, WNT6, WNT7A, WNT7B, WNT8B, WNT8A, WNT9B, WNT9A, WNT10B, WNT10A, WNT11, WNT16, WNT1).
WNT2 group activates FZD2 group and LRP6/LRP5.
LRP6/LRP5 binds FZD2 group.
CER1 inhibits WNT2 group.
NOTUM inhibits WNT2 group.
SERPINF1 inhibits LRP6/LRP5.
SFRP1 group (SFRP1, SFRP2, FRZB, SFRP4, SFRP5) inhibits WNT2 group and FZD2 group.
CXXC4 inhibits DVL1/DVL2/DVL3.
PRKACB/PRKACA binds PSEN1.
PRKACB/PRKACA inhibits GSK3B.
PRKACB/PRKACA phosphorylates CTNNB1.
PSEN1 activates CTNNB1.
CSNK1A1 binds AXIN1/AXIN2 and CTNNB1.
AXIN1/AXIN2 binds 101376946 [CSNK1E], DVL1/DVL2/DVL3, GSK3B, APC/APC2 and CTNNB1.
APC/APC2 binds CTNNB1 and DVL1/DVL2/DVL3.
LZTS2 inhibits CTNNB1.
MAP3K7 phosphorylates NLK.
NLK inhibits TCF7 group by phosphorylation.
CHD8 inhibits CTNNB1.
RUVBL1 binds TCF7 group and CTNNB1.
SMAD4 activates TCF7 group.
EP300/CREBBP binds TCF7 group.
WIF1 inhibits WNT2 group.
DKK4/DKK2/DKK1 inhibits LRP6/LRP5.
SOST inhibits LRP6/LRP5.
BAMBI activates LRP6/LRP5 and FZD2 group by binding.
BAMBI activates DVL1/DVL2/DVL3.
APCDD1/APCDD1L inhibits WNT2 group and LRP6/LRP5.
NKD2/NKD1 activates DVL1/DVL2/DVL3.
NKD2/NKD1 inhibits DVL1/DVL2/DVL3.
DVL1/DVL2/DVL3 acts indirectly on RAC1 group (RAC1, RAC2, RAC3, 101366544 [RAC1]).
DVL1/DVL2/DVL3 binds VANGL1/VANGL2 and PRICKLE3 group (PRICKLE3, PRICKLE4, PRICKLE2, PRICKLE1).
PRICKLE3 group binds VANGL1/VANGL2.
RAC1 group activates MAPK10/MAPK8/MAPK9.
SENP2 inhibits DVL1/DVL2/DVL3.
TP53 acts indirectly on SIAH1/101371511 [SIAH1]/101383287 [SIAH1].
SIAH1/101371511 [SIAH1]/101383287 [SIAH1] binds CACYBP and CTNNB1.
CACYBP binds SKP1/101374307 [SKP1].
SKP1/101374307 [SKP1] binds TBL1X/TBL1XR1.
TBL1X/TBL1XR1 binds APC/APC2.
TBL1X/TBL1XR1 ubiquitinates CTNNB1.
APC/APC2 binds SKP1/101374307 [SKP1].
BTRC/FBXW11 ubiquitinates CTNNB1.
BTRC/FBXW11 binds SKP1/101374307 [SKP1].
SKP1/101374307 [SKP1] binds CUL1.
CUL1 binds RBX1.
CTNNBIP1 inhibits CTNNB1.
MCC inhibits CCAR2.
CCAR2 inhibits SIRT1.
SIRT1 inhibits CTNNB1.
SOX17 inhibits TCF7 group.
CTBP1/CTBP2 inhibits TCF7 group.
TLE1 group (TLE1, TLE3, TLE4, TLE2, TLE6, 101377915 [GRO]) inhibits TCF7 group.
CTNND2 inhibits TCF7 group.
RHOA acts indirectly on MAPK10/MAPK8/MAPK9.
RHOA dissociates from DAAM1/DAAM2.
RHOA activates ROCK2.
DAAM1/DAAM2 binds DVL1/DVL2/DVL3.
WNT11 activates FZD2 group.
FZD2 group binds GPC4, ROR1/ROR2 and RYK.
INVS binds DVL1/DVL2/DVL3.
WNT5B/WNT5A activates FZD2 group.
FZD2 group acts indirectly on PLCB3 group (PLCB3, PLCB2, PLCB4, PLCB1).
PLCB3 group is linked to CAMK2G group (CAMK2G, CAMK2D, CAMK2A, CAMK2B), PPP3CA group (PPP3CA, PPP3CB, PPP3CC, PPP3R2, PPP3R1) and PRKCA/PRKCB/PRKCG via Calcium cation.
PPP3CA group dephosphorylates NFATC1 group (NFATC1, NFATC2, NFATC3, NFATC4).

Genes
PORCN (101377277): protein-serine O-palmitoleoyltransferase porcupine isoform X5 [K00181; EC 2.3.1.250]
WNT2 (101364222): protein Wnt-2 [K00182]
WNT2B (101373643): protein Wnt-2b [K00182]
WNT3 (101374826): proto-oncogene Wnt-3 [K00312]
WNT3A (101381764): protein Wnt-3a [K00312]
WNT4 (101365138): protein Wnt-4 isoform X1 [K00408]
WNT5B (101364119): protein Wnt-5b [K00444]
WNT5A (101378764): protein Wnt-5a isoform X1 [K00444]
WNT6 (101374890): protein Wnt-6 [K00445]
WNT7A (101381717): protein Wnt-7a [K00572]
WNT7B (101386348): protein Wnt-7b isoform X1 [K00572]
WNT8B (101365801): protein Wnt-8b [K00714]
WNT8A (101370196): protein Wnt-8a [K00714]
WNT9B (101375113): protein Wnt-9b [K01064]
WNT9A (101377699): protein Wnt-9a [K01064]
WNT10B (101370799): protein Wnt-10b [K01357]
WNT10A (101375180): protein Wnt-10a [K01357]
WNT11 (101386420): protein Wnt-11 [K01384]
MMP7 (101373992): matrilysin [K01397; EC 3.4.24.23]
WNT16 (101381671): protein Wnt-16 [K01558]
CER1 (101367367): cerberus 1 [K01645]
WIF1 (101385876): WNT inhibitory factor 1 [K01691]
APC (101371790): adenomatous polyposis coli protein isoform X1 [K02085]
APC2 (101372249): adenomatous polyposis coli protein 2 [K02085]
CTNNB1 (101378737): catenin beta-1 isoform X1 [K02105]
AXIN1 (101375084): axin-1 [K02157]
DKK4 (101374763): dickkopf 1/2/4 [K02165]
DKK2 (101383096): dickkopf 1/2/4 [K02165]
DKK1 (101385928): dickkopf 1/2/4 [K02165]
SFRP1 (101370176): secreted frizzled-related protein 1 [K02166]
SFRP2 (101362688): secreted frizzled-related protein 2 [K02176]
SFRP4 (101384503): secreted frizzled-related protein 4 [K02185]
SFRP5 (101383606): secreted frizzled-related protein 5 [K02222]
FZD2 (101368846): frizzled-2 [K02235]
FZD3 (101377153): frizzled-3 [K02329]
DVL1 (101362760): segment polarity protein dishevelled homolog DVL-1 isoform X1 [K02353]
DVL2 (101375453): segment polarity protein dishevelled homolog DVL-2 isoform X1 [K02353]
DVL3 (101380123): segment polarity protein dishevelled homolog DVL-3 isoform X1 [K02353]
FZD4 (101374073): frizzled-4 [K02354]
FZD8 (101364672): frizzled-8 [K02375]
FZD5 (101381761): frizzled-5 [K02375]
FZD6 (101378848): frizzled-6 isoform X1 [K02376]
FZD7 (101381417): frizzled-7 [K02432]
FZD1 (101383526): frizzled-1 [K02432]
TCF7 (101376237): transcription factor 7 isoform X3 [K02620]
PRKCA (101386060): protein kinase C alpha type [K02677; EC 2.7.11.13]
FZD9 (101368911): frizzled-9 [K02842]
FZD10 (101371262): frizzled-10 [K02842]
LRP6 (101385538): low-density lipoprotein receptor-related protein 6 isoform X1 [K03068]
LRP5 (101386248): low-density lipoprotein receptor-related protein 5 [K03068]
FRAT1 (101365631): proto-oncogene FRAT1 [K03069]
GSK3B (101365718): glycogen synthase kinase-3 beta isoform X1 [K03083; EC 2.7.11.26]
101374307: S-phase kinase-associated protein 1 [K03094]
SKP1 (101386391): S-phase kinase-associated protein 1 [K03094]
FRAT2 (101370444): GSK-3-binding protein FRAT2 [K03096]
CSNK2A2 (101364264): casein kinase II subunit alpha' [K03097; EC 2.7.11.1]
CSNK2A1 (101373397): casein kinase II subunit alpha isoform X1 [K03097; EC 2.7.11.1]
CSNK2B (101371857): casein kinase II subunit beta isoform X1 [K03115]
WNT1 (101370511): proto-oncogene Wnt-1 [K03209]
NKD2 (101364732): naked cuticle [K03213]
NKD1 (101375394): naked cuticle [K03213]
CXXC4 (101383676): CXXC-type zinc finger protein 4 [K03344]
SENP2 (101368844): sentrin-specific protease 2 [K03345; EC 3.4.22.68]
CUL1 (101369645): cullin-1 [K03347]
BTRC (101371793): F-box/WD repeat-containing protein 1A isoform X1 [K03362]
FBXW11 (101378003): F-box/WD repeat-containing protein 11 isoform X1 [K03362]
RBX1 (101363104): E3 ubiquitin-protein ligase RBX1 isoform X1 [K03868; EC 2.3.2.32]
LGR5 (101367769): leucine-rich repeat-containing G protein-coupled receptor 5 [K04308]
LGR4 (101373942): leucine-rich repeat-containing G protein-coupled receptor 4 [K04309]
PRKACB (101367408): cAMP-dependent protein kinase catalytic subunit beta [K04345; EC 2.7.11.11]
PRKACA (101383001): cAMP-dependent protein kinase catalytic subunit alpha isoform X1 [K04345; EC 2.7.11.11]
PPP3CA (101363063): serine/threonine-protein phosphatase 2B catalytic subunit alpha isoform isoform X1 [K04348; EC 3.1.3.16]
PPP3CB (101363831): serine/threonine-protein phosphatase 2B catalytic subunit beta isoform isoform X2 [K04348; EC 3.1.3.16]
PPP3CC (101385000): serine/threonine-protein phosphatase 2B catalytic subunit gamma isoform isoform X2 [K04348; EC 3.1.3.16]
MYC (101369253): myc proto-oncogene protein [K04377]
AXIN2 (101362548): axin-2 isoform X1 [K04385]
101366544: LOW QUALITY PROTEIN: ras-related C3 botulinum toxin substrate 1-like [K04392]
RAC1 (101378519): ras-related C3 botulinum toxin substrate 1 isoform X1 [K04392]
MAP3K7 (101376824): mitogen-activated protein kinase kinase kinase 7 isoform X1 [K04427; EC 2.7.11.25]
MAPK10 (101367488): mitogen-activated protein kinase 10 isoform X1 [K04440; EC 2.7.11.24]
MAPK8 (101374143): mitogen-activated protein kinase 8 isoform X3 [K04440; EC 2.7.11.24]
MAPK9 (101376185): mitogen-activated protein kinase 9 isoform X2 [K04440; EC 2.7.11.24]
NFATC1 (101385449): nuclear factor of activated T-cells, cytoplasmic 1 [K04446]
JUN (101368207): transcription factor AP-1 isoform X1 [K04448]
TP53 (101362427): cellular tumor antigen p53 [K04451]
NLK (101382029): serine/threonine-protein kinase NLK [K04468; EC 2.7.11.24]
TCF7L1 (101382778): transcription factor 7-like 1 [K04490]
TCF7L2 (101385846): transcription factor 7-like 2 isoform X3 [K04491]
LEF1 (101372325): lymphoid enhancer-binding factor 1 isoform X2 [K04492]
CTNNBIP1 (101385579): beta-catenin-interacting protein 1 (inhibitor of beta-catenin and Tcf-4) [K04493]
CHD8 (101374887): chromodomain helicase DNA binding protein 8 [K04494; EC 5.6.2.-]
SOX17 (101378091): transcription factor SOX-17 [K04495]
CTBP1 (101384122): C-terminal-binding protein 1 [K04496; EC 1.1.1.428]
CTBP2 (101386387): C-terminal-binding protein 2 isoform X1 [K04496; EC 1.1.1.428]
TLE1 (101368950): transducin-like enhancer protein 1 isoform X4 [K04497]
TLE3 (101377088): transducin-like enhancer protein 3 isoform X2 [K04497]
101377915: protein groucho-1 [K04497]
TLE4 (101381815): transducin-like enhancer protein 4 isoform X3 [K04497]
TLE2 (101385963): transducin-like enhancer protein 2 isoform X2 [K04497]
TLE6 (101386452): transducin-like enhancer protein 6 [K04497]
EP300 (101362815): histone acetyltransferase p300 [K04498; EC 2.3.1.48]
CREBBP (101386879): CREB-binding protein isoform X1 [K04498; EC 2.3.1.48]
RUVBL1 (101364765): ruvB-like 1 isoform X1 [K04499; EC 5.6.2.4]
SMAD4 (101374152): mothers against decapentaplegic homolog 4 [K04501]
FOSL1 (101376576): fos-related antigen 1 isoform X1 [K04502]
CCND1 (101371532): G1/S-specific cyclin-D1 [K04503]
PPARD (101363250): peroxisome proliferator-activated receptor delta isoform X1 [K04504]
PSEN1 (101382233): presenilin-1 isoform X1 [K04505; EC 3.4.23.-]
101371511: E3 ubiquitin-protein ligase SIAH1-like [K04506; EC 2.3.2.27]
101383287: LOW QUALITY PROTEIN: E3 ubiquitin-protein ligase SIAH1-like [K04506; EC 2.3.2.27]
SIAH1 (101385058): E3 ubiquitin-protein ligase SIAH1 isoform X1 [K04506; EC 2.3.2.27]
CACYBP (101364189): calcyclin binding protein [K04507]
TBL1X (101365296): transducin (beta)-like 1 [K04508]
TBL1XR1 (101372852): transducin (beta)-like 1 [K04508]
VANGL1 (101368126): vang-like [K04510]
VANGL2 (101384816): vang-like [K04510]
PRICKLE3 (101363691): prickle [K04511]
PRICKLE4 (101371415): prickle [K04511]
PRICKLE2 (101374732): prickle [K04511]
PRICKLE1 (101381718): prickle [K04511]
DAAM1 (101364484): disheveled-associated activator of morphogenesis 1 isoform X1 [K04512]
DAAM2 (101367103): disheveled-associated activator of morphogenesis 2 [K04512]
RHOA (101383468): transforming protein RhoA isoform X1 [K04513]
CAMK2G (101367567): calcium/calmodulin-dependent protein kinase type II subunit gamma isoform X2 [K04515; EC 2.7.11.17]
CAMK2D (101375584): calcium/calmodulin-dependent protein kinase type II subunit delta [K04515; EC 2.7.11.17]
CAMK2A (101375944): calcium/calmodulin-dependent protein kinase type II subunit alpha isoform X1 [K04515; EC 2.7.11.17]
CAMK2B (101384300): calcium/calmodulin-dependent protein kinase type II subunit beta isoform X1 [K04515; EC 2.7.11.17]
CELSR1 (101384877): cadherin EGF LAG seven-pass G-type receptor 1 [K04600]
CELSR2 (101371122): cadherin EGF LAG seven-pass G-type receptor 2 [K04601]
CELSR3 (101374582): cadherin EGF LAG seven-pass G-type receptor 3 isoform X1 [K04602]
ROR1 (101379687): tyrosine-protein kinase transmembrane receptor ROR1 isoform X1 [K05122; EC 2.7.10.1]
ROR2 (101371726): tyrosine-protein kinase transmembrane receptor ROR2 [K05123; EC 2.7.10.1]
RYK (101381699): tyrosine-protein kinase RYK isoform X2 [K05128; EC 2.7.10.1]
PLCB3 (101375710): 1-phosphatidylinositol 4,5-bisphosphate phosphodiesterase beta-3 isoform X1 [K05858; EC 3.1.4.11]
PLCB2 (101379806): 1-phosphatidylinositol 4,5-bisphosphate phosphodiesterase beta-2 [K05858; EC 3.1.4.11]
PLCB4 (101386162): 1-phosphatidylinositol 4,5-bisphosphate phosphodiesterase beta-4 isoform X2 [K05858; EC 3.1.4.11]
PLCB1 (101386750): 1-phosphatidylinositol 4,5-bisphosphate phosphodiesterase beta-1 isoform X1 [K05858; EC 3.1.4.11]
PPP3R2 (101368686): calcineurin subunit B type 2 [K06268]
PPP3R1 (101386271): calcineurin subunit B type 1 isoform X1 [K06268]
RAC2 (101385830): ras-related C3 botulinum toxin substrate 2 [K07860]
RAC3 (101374128): ras-related C3 botulinum toxin substrate 3 [K07861]
GPC4 (101364888): glypican 4 [K08110]
LGR6 (101369169): leucine-rich repeat-containing G protein-coupled receptor 6 [K08399]
CSNK1A1 (101371693): casein kinase I isoform alpha isoform X2 [K08957; EC 2.7.11.1]
101376946: casein kinase I isoform epsilon isoform X1 [K08960; EC 2.7.11.1]
CCND2 (101363193): G1/S-specific cyclin-D2 [K10151]
CCND3 (101372891): G1/S-specific cyclin-D3 isoform X1 [K10152]
BAMBI (101376136): BMP and activin membrane-bound inhibitor [K10162]
SIRT1 (101382490): NAD-dependent protein deacetylase sirtuin-1 isoform X1 [K11411; EC 2.3.1.286]
RNF43 (101381446): E3 ubiquitin-protein ligase RNF43 isoform X1 [K15694; EC 2.3.2.27]
ZNRF3 (101384989): E3 ubiquitin-protein ligase ZNRF3 [K16273; EC 2.3.2.27]
SOST (101378187): sclerostin [K16834]
NFATC2 (101379396): nuclear factor of activated T-cells, cytoplasmic 2 isoform X1 [K17332]
NFATC3 (101378978): nuclear factor of activated T-cells, cytoplasmic 3 isoform X1 [K17333]
NFATC4 (101373256): nuclear factor of activated T-cells, cytoplasmic 4 isoform X2 [K17334]
ROCK2 (101372971): rho-associated protein kinase 2 [K17388; EC 2.7.11.39]
RSPO1 (101374792): R-spondin 1 [K19471]
SERPINF1 (101364210): pigment epithelium-derived factor [K19614]
INVS (101381607): inversin [K19626]
PRKCB (101380879): protein kinase C beta type isoform X1 [K19662; EC 2.7.11.13]
PRKCG (101363254): protein kinase C gamma type isoform X1 [K19663; EC 2.7.11.13]
NOTUM (101375478): palmitoleoyl-protein carboxylesterase NOTUM [K19882; EC 3.1.1.98]
ANKRD6 (101373361): ankyrin repeat domain-containing protein 6 [K21435]
CCN4 (101373503): CCN family member 4 [K22471]
RSPO2 (101373359): R-spondin 2 [K23097]
RSPO3 (101379306): R-spondin 3 [K23098]
RSPO4 (101373964): R-spondin 4 [K23099]
CBY1 (101375504): protein chibby homolog 1 [K23402]
CTNND2 (101380683): catenin delta-2 [K23491]
SMAD3 (101367515): mothers against decapentaplegic homolog 3 [K23605]
FRZB (101366245): secreted frizzled-related protein 3 [K25481]
CCDC88C (101380844): protein Daple [K25811]
APCDD1 (101367526): protein APCDD1 [K25812]
APCDD1L (101368683): protein APCDD1 [K25812]
CCAR2 (101386088): cell cycle and apoptosis regulator protein 2 isoform X1 [K25816]
LZTS2 (101370123): leucine zipper putative tumor suppressor 2 [K26471]
MCC (101374014): colorectal mutant cancer protein [K26734]
